heme b biosynthesis IV (Gram-positive bacteria) in Saccharina latissima
Subsystem of 16bestgem Saccharina latissima FEMALE, a genome-scale metabolic model of Saccharina latissima. It holds 3 reactions and 11 genes.

1. Uroporphyrinogen-III carboxy-lyase
   uroporphyrinogen-III + 4 H+ -> coproporphyrinogen III + 4 CO2  (cytosol)
   Genes: (S_latissima_F_contig6_13780_1) or (S_latissima_F_contig6_13783_1) or (S_latissima_F_contig49_12405_1) or (S_latissima_F_contig136_2643_1) or (S_latissima_F_contig49_12404_1)

2. RXN-17517
   coproporphyrinogen III + 3 dioxygen -> coproporphyrin III + 3 hydrogen peroxide  (cytosol)
   Genes: (S_latissima_F_contig136_2657_1) or (S_latissima_F_contig788_15759_1)

3. RXN-17518
   coproporphyrin III + Fe2+ -> Fe-coproporphyrin III + 2 H+  (cytosol)
   Genes: (S_latissima_F_contig249_7794_1) or (S_latissima_F_contig1392_2884_1 and S_latissima_F_contig1392_2885_1) or (S_latissima_F_contig539_13120_1)